Pathway: Non-homologous end-joining - Passer montanus (Eurasian tree sparrow)
KEGG pathway pmoa03450
Organism: Passer montanus (Eurasian tree sparrow) (Eukaryotes > Animals > Birds > Passeriformes)
Genes are placed on KEGG's reference pathway by orthology. The organism may not use every step.
Class: Genetic Information Processing > Replication and repair

[Genes]
* XRCC6 (120509954): X-ray repair cross-complementing protein 6 [K10884]
* XRCC5 (120498448): X-ray repair cross-complementing protein 5 [K10885]
* DCLRE1C (120509264): protein artemis isoform X1 [K10887; EC 3.1.-.-]
* PRKDC (120499298): DNA-dependent protein kinase catalytic subunit [K06642; EC 2.7.11.1]
* POLL (120502027): DNA polymerase lambda isoform X1 [K03512; EC 2.7.7.7, 4.2.99.-]
* DNTT (120501951): DNA nucleotidylexotransferase isoform X1 [K00977; EC 2.7.7.31]
* LIG4 (120510159): DNA ligase 4 [K10777; EC 6.5.1.1]
* XRCC4 (120496160): DNA repair protein XRCC4 isoform X1 [K10886]
* NHEJ1 (120496951): non-homologous end-joining factor 1 [K10980]
* RAD50 (120498586): DNA repair protein RAD50 [K10866; EC 3.6.-.-]
* MRE11 (120506677): double-strand break repair protein MRE11 isoform X1 [K10865]
* FEN1 (120499623): flap endonuclease 1 [K04799; EC 3.1.-.-]
